One subsystem of Lactobacillus parakefiri strain JCM 8573 (Tjmoutinho/Lactobacillus), a genome-scale metabolic model of Lentilactobacillus parakefiri: 4 reactions and 10 genes.
The model file names no subsystems; reactions are grouped by the subsystem or pathway that their identifiers have in BiGG, VMH, KEGG or MetaCyc, so a group may be only a fragment of its pathway.

1. glycerol:NAD+ 2-oxidoreductase, EC 1.1.1.6
   NAD + Glycerol <-> NADH + H+ + Glycerone  (cytosol)
   Genes: 152332_._3_._peg_._1477 or 152332_._3_._peg_._1477

2. ATP:glycerol 3-phosphotransferase, EC 2.7.1.30
   ATP + Glycerol <-> ADP + H+ + Glycerol-3-phosphate  (cytosol)
   Genes: 152332_._3_._peg_._187 or 152332_._3_._peg_._918

3. Glycerol:NAD+ oxidoreductase, EC 1.1.1.-, 1.1.1.1, 1.1.1.21
   NAD + Glycerol <-> NADH + H+ + D-Glyceraldehyde  (cytosol)
   Genes: 152332_._3_._peg_._1325 or 152332_._3_._peg_._1454 or 152332_._3_._peg_._2475 or 152332_._3_._peg_._2476 or 152332_._3_._peg_._274 or 152332_._3_._peg_._83

4. propane-1,3-diol:NAD+ 1-oxidoreductase, EC 1.1.1.202
   NAD + 1,3-Propanediol <-> NADH + H+ + 3-Hydroxypropanal  (cytosol)
   Genes: 152332_._3_._peg_._663 or 152332_._3_._peg_._663

Genes: 152332_._3_._peg_._1477, 152332_._3_._peg_._187, 152332_._3_._peg_._918, 152332_._3_._peg_._1325, 152332_._3_._peg_._1454, 152332_._3_._peg_._2475, 152332_._3_._peg_._2476, 152332_._3_._peg_._274, 152332_._3_._peg_._83, 152332_._3_._peg_._663

Subsystem: Glycerolipid metabolism